MapMan bin: Chromatin organisation > nucleosome remodeling > SWR1 chromatin remodeling complex > SWR1/NuA4-complexes shared module > component ARP4
Species: Beta vulgaris
Database: MapMan bin assignment (PLAZA 5.0)
Identifier: 12.4.4.7.1
Parent bin: Chromatin organisation > nucleosome remodeling > SWR1 chromatin remodeling complex > SWR1/NuA4-complexes shared module

Genes assigned to this bin (1):
- EL10Ac5g11421
